Organism: Bipolaris sorokiniana ND90Pr. Proteins placed by automatic annotation (unreviewed entries).

Sub-pathway: sirohydrochlorin from precorrin-2
Step 1 of 1: precorrin-2 dehydrogenase (EC 1.3.1.76). Genes: COCSADRAFT_38220 (M2S511)
  precorrin-2 + NAD(+) = sirohydrochlorin + NADH + 2 H(+) [RHEA:15613]

Pathway: siroheme biosynthesis (porphyrin-containing compound metabolism) in Bipolaris sorokiniana ND90Pr.
